Carbohydrates and related molecules in Marinomonas posidonica IVIA Po 181
Subsystem of EMBL GEMs Marinomonas posidonica IVIA Po 181, a genome-scale metabolic model of Marinomonas posidonica IVIA Po 181. It holds 7 reactions and 3 genes.
The model file names no subsystems; reactions are grouped by the subsystem or pathway that their identifiers have in BiGG, VMH, KEGG or MetaCyc, so a group may be only a fragment of its pathway.

reaction | equation | compartment | EC | gene rule | PMID
ALDD3: Aldehyde dehydrogenase  propanal  NAD | H2O + NAD+ + Propanal -> 2 H+ + NADH + Propionate (n-C3:0) | cytosol | - | WP_013797936.1 | -
ALDD31_1: Aldehyde dehydrogenase  aminoacetaldehyde  NAD | H2O + NAD+ + Aminoacetaldehyde -> Glycine + H+ + NADH | cytosol | - | WP_013797936.1 | -
ALDD6: Aldehyde dehydrogenase  hexanal  NAD | H2O + NAD+ + Hexanal -> 2 H+ + Hexanoate (n-C6:0) + NADH | cytosol | 1.2.1.3, 1.2.1.36, 1.2.1.48 | WP_013797936.1 | -
GLXCBL: Glyoxalate carboligase | 2 Glyoxylate + H+ -> CO2 + 2 Hydroxy 3 oxopropanoate | cytosol | 4.1.1.47 | - | -
HOXPRx: 2 hydroxy 3 oxopropionate reductase  NAD | (R)-Glycerate + NAD+ <-> H+ + NADH + 2 Hydroxy 3 oxopropanoate | cytosol | 1.1.1, 1.1.1.60 | WP_013794633.1 | -
INSCR: Inositol catabolic reactions  lumped | ATP + 2-Inosose -> ADP + Dihydroxyacetone phosphate + 2 H+ + Malonate semialdehyde | cytosol | - | - | -
MLTG6: Maltodextrin glucosidase  dextrin | 2 H2O + Dextrin -> 2 D-Glucose | cytosol | - | WP_013797907.1 | -